Mannose type O-glycan biosynthesis - Pyricularia pennisetigena
KEGG pathway ppei00515
Organism: Pyricularia pennisetigena (Eukaryotes > Fungi > Ascomycetes > Sordariomycetes)
Derived from the reference map by orthology, which does not show that the pathway is active here.
Class: Metabolism > Glycan biosynthesis and metabolism

Reactions
Dolichyl phosphate D-mannose + [Protein]-L-serine => (Man)1 (Ser/Thr)1. Dolichyl phosphate D-mannose + [Protein]-L-serine <=> Dolichyl phosphate + G13027 (R07620, EC 2.4.1.109). Catalysed by dolichyl-phosphate-mannose-protein mannosyltransferase: PpBr36_00213, PpBr36_01827, PpBr36_09353.
